# Sulfur metabolism - Flavobacterium flavipigmentatum
KEGG pathway ffv00920
Organism: Flavobacterium flavipigmentatum (Prokaryotes > Bacteria > Bacteroidota > Flavobacterium)
Projected from a reference pathway through KEGG orthologs, so not all of it need apply to this organism.
Class: Metabolism > Energy metabolism

Sulfur is an essential element for life and the metabolism of organic sulfur compounds plays an important role in the global sulfur cycle. Sulfur occurs in various oxidation states ranging from +6 in sulfate to -2 in sulfide (H2S). Sulfate reduction can occur in both an energy consuming assimilatory pathway and an energy producing dissimilatory pathway. The assimilatory pathway, which is found in a wide range of organisms, produces reduced sulfur compounds for the biosynthesis of S-containing amino acids and does not lead to direct excretion of sulfide. In the dissimilatory pathway, which is restricted to obligatory anaerobic bacterial and archaeal lineages, sulfate (or sulfur) is the terminal electron acceptor of the respiratory chain producing large quantities of inorganic sulfide. Both pathways start from the activation of sulfate by reaction with ATP to form adenylyl sulfate (APS). In the assimilatory pathway APS is converted to 3'-phosphoadenylyl sulfate (PAPS) and then reduced to sulfite, and sulfite is further reduced to sulfide by the assimilatory sulfite reductase. In the dissimilatory pathway APS is directly reduced to sulfite, and sulfite is further reduced to sulfide by the dissimilatory sulfite reductase. The capacity for oxidation of sulfur is quite widespread among bacteria and archaea, comprising phototrophs and chemolithoautotrophs. The SOX (sulfur-oxidation) system is a well-known sulfur oxidation pathway and is found in both photosynthetic and non-photosynthetic sulfur-oxidizing bacteria. Green sulfur bacteria and purple sulfur bacteria carry out anoxygenic photosynthesis with reduced sulfur compounds such as sulfide and elemental sulfur, as well as thiosulfate (in some species with the SOX system), as the electron donor for photoautotrophic growth. In some chemolithoautotrophic sulfur oxidizers (such as Thiobacillus denitrificans), it has been suggested that dissimilatory sulfur reduction enzymes operate in the reverse direction, forming a sulfur oxidation pathway from sulfite to APS and then to sulfate.

## Reactions
Sulfate <=> Adenylyl sulfate. ATP + Sulfate <=> Diphosphate + Adenylyl sulfate (R00529, EC 2.7.7.4). Catalysed by sulfate adenylyltransferase subunit 1: LNP22_07330; sulfate adenylyltransferase subunit 2: LNP22_07325.
3'-Phosphoadenylyl sulfate => Sulfite. Thioredoxin + 3'-Phosphoadenylyl sulfate <=> Thioredoxin disulfide + Sulfite + Adenosine 3',5'-bisphosphate (R02021, EC 1.8.4.8). Catalysed by phosphoadenosine phosphosulfate reductase: LNP22_07320.
Sulfite <=> Hydrogen sulfide. Hydrogen sulfide + 3 NADP+ + 3 H2O <=> Sulfite + 3 NADPH + 3 H+ (R00858, EC 1.8.1.2). Catalysed by sulfite reductase (NADPH) flavoprotein alpha-component: LNP22_14805.
L-Serine => O-Acetyl-L-serine. L-Serine + Acetyl-CoA <=> O-Acetyl-L-serine + CoA (R00586, EC 2.3.1.30). Catalysed by serine O-acetyltransferase: LNP22_11740.
3'-Phosphoadenylyl sulfate => Adenylyl sulfate. 3'-Phosphoadenylyl sulfate + H2O <=> Adenylyl sulfate + Orthophosphate (R00508, EC 3.1.3.7). Catalysed by bifunctional oligoribonuclease and PAP phosphatase NrnA: LNP22_11020.
O-Succinyl-L-homoserine + Hydrogen sulfide => Succinate + L-Homocysteine. O-Succinyl-L-homoserine + Hydrogen sulfide <=> L-Homocysteine + Succinate (R01288, EC 2.5.1.-). Catalysed by O-succinylhomoserine sulfhydrylase: LNP22_07300.
Thiosulfate => Sulfite. Thiosulfate + Cyanide ion <=> Sulfite + Thiocyanate (R01931, EC 2.8.1.1). Catalysed by thiosulfate/3-mercaptopyruvate sulfurtransferase: LNP22_15465.

## Other genes on the map
LNP22_05415: hypothetical protein [K15552]
